phosphatidylcholine biosynthesis II

Organism: Zea mays Ki11
Source: MaizeGDB_E2P2_Ki11 E2P2 pathway table (computationally predicted pathway/genome database)

Identifier: PWY4FS-2
Pathway class: Phosphatidylcholine Biosynthesis
Evidence in the reference record: experimental
References: PMID 11115895, 16666464, 16666397, 7998981

Summary (from the reference record of this pathway):
Phosphatidylcholine is one of the major constituents of membrane phospholipids (see superpathway of phospholipid biosynthesis II (plants)). The phosphatidylcholine biosynthetic pathways vary among different organisms. There are at least four alternative routes have been reported in plants. Two additional routes were reported in animals[PMID 438165] and bacteria[PMID 10858449]. 1) The Kennedy pathway (phosphatidylcholine biosynthesis I) depends on choline kinase and on the availability of choline. 2) The second pathway (depicted here) depends on three consecutive N-methylation steps that are carried out on phospho-bases, phosphoethanolamine, phospho-N-methylethanolamine, and phospho-N-dimethylethanolamine. 3) The third pathway (phosphatidylcholine biosynthesis III) depends on an initial N-methylation with phospho-base phosphoethanolamine, and followed by two downstream N-methylations on phosphatidyl-bases, phosphatidyl-N-methylethanolamine and phosphatidyl-N-dimethylethanolamine. In plants, phosphatidyl-N-methylethanolamine is believed to be derived from CDP-methylethanolamine, whereas in animals, it is a direct methylation product from phosphatidylethanolamine[PMID 438165]. 4) The forth pathway (phosphatidylcholine biosynthesis IV) depends on two N-methylations with phospho-base phosphoethanolamine and phospho-N-methylethanolamine, followed by a downstream N-methylation on phosphatidyl-base phosphatidyl-N-dimethylethanolamine. Radio tracer experiments with crude cell extracts suggested such a pathway in Lemna and carrot[PMID 16666464], but not in soybean. An Arabidopsis gene (AtNMT1) was isolated through functional complementation of a yeast mutant deficient in phosphatidylcholine. Assay of the AtNMT1 recombinant enzyme indicated that it catalyzes three sequential methylations of phosphoethanolamine to form phosphocholine[PMID 11115895].

Reaction steps:
1. S-adenosyl-L-methionine + O-phosphoethanolamine => H+ + S-adenosyl-L-homocysteine + N-methylethanolamine phosphate (EC 2.1.1.103; 2.1.1.103-RXN)
   enzyme: phosphoethanolamine N-methyltransferase, encoded by Zm00030ab045760, Zm00030ab108970, Zm00030ab147800, Zm00030ab155970, Zm00030ab223100, Zm00030ab224990, Zm00030ab295700, Zm00030ab343650, Zm00030ab348320, Zm00030ab363310, Zm00030ab370070
2. S-adenosyl-L-methionine + N-methylethanolamine phosphate => H+ + N-dimethylethanolamine phosphate + S-adenosyl-L-homocysteine (EC 2.1.1.103; RXN-5642)
   no enzyme is linked to this step in the database
3. S-adenosyl-L-methionine + N-dimethylethanolamine phosphate => H+ + phosphocholine + S-adenosyl-L-homocysteine (EC 2.1.1.103; RXN-5643)
   no enzyme is linked to this step in the database
4. H+ + phosphocholine + CTP => CDP-choline + diphosphate (EC 2.7.7.15; 2.7.7.15-RXN)
   enzyme: choline-phosphate cytidylyltransferase, encoded by Zm00030ab024890, Zm00030ab172520, Zm00030ab234480, Zm00030ab419520
5. a 1,2-diacyl-sn-glycerol + CDP-choline => a phosphatidylcholine + CMP + H+ (EC 2.7.8.2; RXN-5781)
   enzyme: diacylglycerol cholinephosphotransferase, encoded by Zm00030ab231480, Zm00030ab277260, Zm00030ab279530, Zm00030ab389180

Genes (19): Zm00030ab045760, Zm00030ab108970, Zm00030ab147800, Zm00030ab155970, Zm00030ab223100, Zm00030ab224990, Zm00030ab295700, Zm00030ab343650, Zm00030ab348320, Zm00030ab363310, Zm00030ab370070, Zm00030ab024890, Zm00030ab172520, Zm00030ab234480, Zm00030ab419520, Zm00030ab231480, Zm00030ab277260, Zm00030ab279530, Zm00030ab389180
